Gut microbiome atlas model msp_0425: Fatty acid biosynthesis
Organism: unclassified Clostridiales 6 (metagenomic species pangenome msp_0425)
34 reactions.
The model file names no subsystems; reactions are grouped by the subsystem or pathway that their identifiers have in BiGG, VMH, KEGG or MetaCyc, so a group may be only a fragment of its pathway.

- ATP + Acetyl-CoA + H2CO3 <-> ADP + Phosphate + H+ + Malonyl-CoA in the cytosol. Acetyl-CoA:carbon-dioxide ligase (ADP-forming) (EC 6.4.1.2), no gene assigned.
- Malonyl-CoA + ACP <-> CoA + Malonyl-acyl-carrierprotein- in the cytosol. malonyl-ACP:[acyl-carrier-protein] transferase (EC 2.3.1.0, 2.3.1.39, 2.3.1.85, 2.3.1.86), no gene assigned.
- H+ + Octanoyl-ACP + Malonyl-acyl-carrierprotein- -> CO2 + 3-oxodecanoyl-acp + ACP in the cytosol. Octanoyl-[acyl-carrier protein]:malonyl-[acyl-carrier-protein] (EC 2.3.1.41, 2.3.1.85, 2.3.1.86, 2.3.1.179, 2.3.1.180), no gene assigned.
- NADPH + H+ + 3-oxodecanoyl-acp -> NADP + (R)-3-Hydroxydecanoyl-[acyl-carrier protein] in the cytosol. (3R)-3-Hydroxydecanoyl-[acyl-carrier-protein]:NADP+ oxidoreductase (EC 1.1.1.100, 2.3.1.85, 2.3.1.86), no gene assigned.
- (R)-3-Hydroxydecanoyl-[acyl-carrier protein] <-> H2O + (2E)-Decenoyl-[acp] in the cytosol. (3R)-3-Hydroxybutanoyl-[acyl-carrier-protein] hydro-lyase (EC 2.3.1.85, 2.3.1.86, 4.2.1.58, 4.2.1.60, 4.2.1.61), no gene assigned.
- NADH + H+ + (2E)-Decenoyl-[acp] -> NAD + Decanoyl-ACP in the cytosol. Decanoyl-[acyl-carrier protein]:malonyl-CoA (EC 1.3.1.9, 2.3.1.86), no gene assigned.
- H+ + Decanoyl-ACP + Malonyl-acyl-carrierprotein- -> CO2 + 3-oxododecanoyl-acp + ACP in the cytosol. Decanoyl-[acyl-carrier protein]:malonyl-[acyl-carrier-protein] (EC 2.3.1.41, 2.3.1.85, 2.3.1.86, 2.3.1.179, 2.3.1.180), no gene assigned.
- NADPH + H+ + 3-oxododecanoyl-acp -> NADP + D-3-Hydroxydodecanoyl-[acp] in the cytosol. (3R)-3-Hydroxydodecanoyl-[acyl-carrier-protein]:NADP+ oxidoreductase (EC 1.1.1.100, 2.3.1.85, 2.3.1.86), no gene assigned.
- D-3-Hydroxydodecanoyl-[acp] <-> H2O + (2E)-Dodecenoyl-[acp] in the cytosol. (3R)-3-Hydroxybutanoyl-[acyl-carrier-protein] hydro-lyase (EC 2.3.1.85, 2.3.1.86, 4.2.1.58, 4.2.1.60, 4.2.1.61), no gene assigned.
- NADH + H+ + (2E)-Dodecenoyl-[acp] -> NAD + Dodecanoyl-ACP in the cytosol. Dodecanoyl-[acyl-carrier protein]:malonyl-CoA (EC 1.3.1.9, 2.3.1.86), no gene assigned.
- H+ + Dodecanoyl-ACP + Malonyl-acyl-carrierprotein- -> CO2 + 3-oxotetradecanoyl-acp + ACP in the cytosol. dodecanoyl-[acyl-carrier-protein]:malonyl-[acyl-carrier-protein] (EC 2.3.1.41, 2.3.1.85, 2.3.1.86, 2.3.1.179, 2.3.1.180), no gene assigned.
- NADPH + H+ + 3-oxotetradecanoyl-acp -> NADP + HMA in the cytosol. (3R)-3-Hydroxytetradecanoyl-[acyl-carrier-protein]:NADP+ (EC 1.1.1.100, 2.3.1.85, 2.3.1.86), no gene assigned.
- HMA <-> H2O + (2E)-Tetradecenoyl-[acp] in the cytosol. (3R)-3-Hydroxypalmitoyl-[acyl-carrier-protein] hydro-lyase (EC 2.3.1.85, 2.3.1.86, 4.2.1.61), no gene assigned.
- NADH + H+ + (2E)-Tetradecenoyl-[acp] -> NAD + Myristoyl-ACP in the cytosol. Tetradecanoyl-[acyl-carrier protein]:malonyl-CoA (EC 1.3.1.9, 2.3.1.86), no gene assigned.
- H+ + Myristoyl-ACP + Malonyl-acyl-carrierprotein- -> CO2 + 3-oxohexadecanoyl-acp + ACP in the cytosol. Tetradecanoyl-[acyl-carrier protein]:malonyl-[acyl-carrier-protein] (EC 2.3.1.41, 2.3.1.85, 2.3.1.86, 2.3.1.179, 2.3.1.180), no gene assigned.
- NADPH + H+ + 3-oxohexadecanoyl-acp -> NADP + R-3-hydroxypalmitoyl-acyl-carrierprotein- in the cytosol. (3R)-3-Hydroxypalmitoyl-[acyl-carrier-protein]:NADP+ oxidoreductase (EC 1.1.1.100, 2.3.1.85, 2.3.1.86), no gene assigned.
- R-3-hydroxypalmitoyl-acyl-carrierprotein- <-> H2O + (2E)-Hexadecenoyl-[acp] in the cytosol. (3R)-3-Hydroxypalmitoyl-[acyl-carrier-protein] hydro-lyase (EC 2.3.1.85, 2.3.1.86, 4.2.1.61), no gene assigned.
- NADH + H+ + (2E)-Hexadecenoyl-[acp] -> NAD + hexadecanoyl-acp in the cytosol. Hexadecanoyl-[acyl-carrier protein]:malonyl-CoA (EC 1.3.1.9, 2.3.1.86), no gene assigned.
- H+ + Butyryl-ACP + Malonyl-acyl-carrierprotein- -> CO2 + 3-Oxohexanoyl-[acp] + ACP in the cytosol. butyryl-[acyl-carrier protein]:malonyl-[acyl-carrier-protein] (EC 2.3.1.41, 2.3.1.85, 2.3.1.86, 2.3.1.179, 2.3.1.180), no gene assigned.
- NADPH + H+ + 3-Oxohexanoyl-[acp] -> NADP + D-3-Hydroxyhexanoyl-[acp] in the cytosol. (3R)-3-Hydroxyhexanoyl-[acyl-carrier-protein]:NADP+ oxidoreductase (EC 1.1.1.100, 2.3.1.85, 2.3.1.86), no gene assigned.
- D-3-Hydroxyhexanoyl-[acp] <-> H2O + (2E)-Hexenoyl-[acp] in the cytosol. (3R)-3-Hydroxybutanoyl-[acyl-carrier-protein] hydro-lyase (EC 2.3.1.85, 2.3.1.86, 4.2.1.58), no gene assigned.
- NADH + H+ + (2E)-Hexenoyl-[acp] -> NAD + Hexanoyl-ACP in the cytosol. Hexanoyl-[acyl-carrier protein]:malonyl-CoA (EC 1.3.1.9, 2.3.1.86), no gene assigned.
- H+ + Hexanoyl-ACP + Malonyl-acyl-carrierprotein- -> CO2 + 3-oxooctanoyl-acp + ACP in the cytosol. hexanoyl-[acyl-carrier protein]:malonyl-[acyl-carrier-protein] (EC 2.3.1.41, 2.3.1.85, 2.3.1.86, 2.3.1.179, 2.3.1.180), no gene assigned.
- NADPH + H+ + 3-oxooctanoyl-acp -> NADP + (R)-3-Hydroxyoctanoyl-[acyl-carrier protein] in the cytosol. (3R)-3-Hydroxyoctanoyl-[acyl-carrier-protein]:NADP+ oxidoreductase (EC 1.1.1.100, 2.3.1.85, 2.3.1.86), no gene assigned.
- (R)-3-Hydroxyoctanoyl-[acyl-carrier protein] <-> H2O + (2E)-Octenoyl-[acp] in the cytosol. (3R)-3-Hydroxybutanoyl-[acyl-carrier-protein] hydro-lyase (EC 2.3.1.85, 2.3.1.86, 4.2.1.58, 4.2.1.59, 4.2.1.61), no gene assigned.
- NADH + H+ + (2E)-Octenoyl-[acp] -> NAD + Octanoyl-ACP in the cytosol. Octanoyl-[acyl-carrier protein]:malonyl-CoA (EC 1.3.1.9, 2.3.1.86), no gene assigned.
- H+ + Malonyl-acyl-carrierprotein- + Acetyl-ACP -> CO2 + Acetoacetyl-ACP + ACP in the cytosol. Acyl-[acyl-carrier-protein]:malonyl-[acyl-carrier-protein] (EC 2.3.1.41, 2.3.1.85, 2.3.1.86, 2.3.1.179, 2.3.1.180), no gene assigned.
- NADP + (R)-3-Hydroxybutanoyl-[acyl-carrier protein] <-> NADPH + H+ + Acetoacetyl-ACP in the cytosol. (3R)-3-Hydroxybutanoyl-[acyl-carrier protein]:NADP+ oxidoreductase (EC 1.1.1.100, 2.3.1.85, 2.3.1.86), no gene assigned.
- ATP + CoA + H+ + Palmitate -> PPi + AMP + Palmitoyl-CoA in the cytosol. Palmitate:CoA ligase (AMP-forming) (EC 6.2.1.3), no gene assigned.
- (R)-3-Hydroxybutanoyl-[acyl-carrier protein] <-> H2O + But-2-enoyl-[acyl-carrier protein] in the cytosol. (3R)-3-Hydroxybutanoyl-[acyl-carrier-protein] hydro-lyase (EC 4.2.1.58), no gene assigned.
- NADH + H+ + But-2-enoyl-[acyl-carrier protein] -> NAD + Butyryl-ACP in the cytosol. Butyryl-[acyl-carrier protein]:malonyl-CoA (EC 1.3.1.9, 2.3.1.86), no gene assigned.
- NADPH + H+ + 3-Oxostearoyl-[acp] -> NADP + 3-Hydroxystearoyl-[acp] in the cytosol. 3oxoacyl-acp reductase (c18:0) (EC 1.1.1.100), no gene assigned.
- H2O + (2E)-Octadecenoyl-[acp] -> 3-Hydroxystearoyl-[acp] in the cytosol. 3hydroxyacyl-acp dehydratase (c18:0) (EC 4.2.1.-), no gene assigned.
- NADH + H+ + (2E)-Octadecenoyl-[acp] -> NAD + Stearoyl-[acyl-carrier protein] in the cytosol. rxn07579 (EC 1.3.1.-), no gene assigned.